Path2Models BMID000000142292: C5-Branched dibasic acid metabolism
Organism: beta proteobacterium CB
5 reactions and 8 genes.
The model assigns no subsystems; reactions are grouped by the KEGG pathway of their KEGG reaction, so a group may be only a fragment of its pathway. Arrows are two-way because the pipeline did not curate directions.

1. R03898 (MNXR15483_i), EC 4.2.1.35
   H2O + citraconate(2-) ⇌ D-erythro-3-methylmalate(2-)  (intracellular)
   Genes: D521_1004 or D521_1006

2. (2R,3S)-3-methylmalate:NAD+ oxidoreductase (MNXR14719_i), EC 1.1.1.85, 1.1.1.n5
   NADH(2-) + CO(2) + 2-oxobutanoate ⇌ D-erythro-3-methylmalate(2-) + NAD(+)  (intracellular)
   Genes: D521_1003

3. (R)-2-Methylmalate hydro-lyase (MNXR7636_i), EC 4.2.1.35
   H2O + citraconate(2-) ⇌ D-citramalate(2-)  (intracellular)
   Genes: D521_1004 or D521_1006

4. pyruvate:pyruvate acetaldehydetransferase (decarboxylating) (MNXR392_i), EC 2.2.1.6, 4.1.3.18
   H(+) + 2 pyruvate ⇌ CO(2) + 2-acetyllactate  (intracellular)
   Genes: D521_0323 or D521_0733 or D521_0734

5. Itaconate:CoA ligase (ADP-forming) (MNXR3139_i), EC 6.2.1.5
   CoA + itaconate(2-) + ATP ⇌ itaconyl-CoA(5-) + ADP + phosphate  (intracellular)
   Genes: D521_1827 or D521_1828